Organism: Lactuca sativa
Source: MapMan bin assignment (PLAZA 5.0)

Genes assigned to this bin (1):
- Lsat_1_v5_gn_7_62281

MapMan bin: Photosynthesis > photophosphorylation > photosystem II > photosynthetic acclimation > non-photochemical quenching (NPQ) > qE/qZ-type quenching > xanthophyll cycle > violaxanthin de-epoxidase (VDE)
Identifier: 1.1.1.5.3.1.2.1
Parent bin: Photosynthesis > photophosphorylation > photosystem II > photosynthetic acclimation > non-photochemical quenching (NPQ) > qE/qZ-type quenching > xanthophyll cycle
